Pathway: N-Glycan biosynthesis - Dalotia coriaria (greenhouse rove beetle)
KEGG pathway dcor00510
Organism: Dalotia coriaria (greenhouse rove beetle) (Eukaryotes > Animals > Insects > Coleoptera)
Derived from the reference map by orthology, which does not show that the pathway is active here.
Only part of this genome's gene assignments is listed here.
Class: Metabolism > Glycan biosynthesis and metabolism

[Reactions]
  (GlcNAc)2 (Man)1 (PP-Dol)1 => (GlcNAc)2 (Man)2 (PP-Dol)1. GDP-D-mannose + G00003 <=> GDP + G00004 (R05973, EC 2.4.1.132). Catalysed by alpha-1,3/alpha-1,6-mannosyltransferase: Alg2 (135797311).
  (GlcNAc)2 (Man)2 (PP-Dol)1 => (GlcNAc)2 (Man)3 (PP-Dol)1. GDP-D-mannose + G00004 <=> GDP + G00005 (R06238, EC 2.4.1.257). Catalysed by alpha-1,3/alpha-1,6-mannosyltransferase: Alg2.
  (GlcNAc)3 (Man)3 (Asn)1 => (GlcNAc)4 (Man)3 (Asn)1. UDP-N-acetyl-D-glucosamine + G00014 <=> UDP + G00015 (R05985, EC 2.4.1.143). Catalysed by alpha-1,6-mannosyl-glycoprotein beta-1,2-N-acetylglucosaminyltransferase: Mgat2 (135797241).
  (GlcNAc)4 (Man)3 (Asn)1 => (GlcNAc)5 (Man)3 (Asn)1. UDP-N-acetyl-D-glucosamine + G00015 <=> UDP + G00020 (R05987, EC 2.4.1.145). Catalysed by alpha-1,3-mannosylglycoprotein beta-1,4-N-acetylglucosaminyltransferase A/B: 135793643, 135802168.
  (Glc)3 (GlcNAc)2 (Man)9 (PP-Dol)1 + Protein asparagine => Dolichyl diphosphate + (Glc)3 (GlcNAc)2 (Man)9 (Asn)1. Protein asparagine + G00008 <=> Dolichyl diphosphate + G00009 (R05976, EC 2.4.99.18). Catalysed by dolichyl-diphosphooligosaccharide---protein glycosyltransferase subunit 4: 135798785; dolichyl-diphosphooligosaccharide---protein glycosyltransferase: Stt3A (135795240), Stt3B (135799634); dolichyl-diphosphooligosaccharide---protein glycosyltransferase subunit DAD1/OST2: Dad1 (135799573); dolichyl-diphosphooligosaccharide---protein glycosyltransferase subunit MAGT1/TUSC3: Ostgamma (135792286); oligosaccharyltransferase complex subunit OSTC: 135802466; transmembrane protein 258: 135793542, 135802161; dolichyl-diphosphooligosaccharide--protein glycosyltransferase subunit KCP2: 135804184.
  GDP-mannose + Dolichyl phosphate => Dolichyl phosphate D-mannose. GDP-mannose + Dolichyl phosphate <=> GDP + Dolichyl phosphate D-mannose (R01009, EC 2.4.1.83). Catalysed by dolichol-phosphate mannosyltransferase: 135801808.
